Pathway: Anthocyanin biosynthesis - Vigna unguiculata (cowpea)
KEGG pathway vun00942
Organism: Vigna unguiculata (cowpea) (Eukaryotes > Plants > Eudicots > Pea family)
Projected from a reference pathway through KEGG orthologs, so not all of it need apply to this organism.
Class: Metabolism > Biosynthesis of other secondary metabolites

Anthocyanidins (aglycones) and anthocyanins (glycosides) are common plant pigments and belong to a structural subclass of flavonoids characterized by a 2-phenylbenzopyrylium unit. They are derived along the flavonoid modification pathways and further separated into three types, pelargonidin, cyanidin, and delphinidin, due to the different number of hydroxyl groups in the phenyl group.

## Reactions
Pelargonidin => Pelargonidin 3-O-glucoside. Pelargonidin + UDP-glucose <=> Pelargonidin 3-O-glucoside + UDP (R06534, EC 2.4.1.115). Catalysed by anthocyanidin 3-O-glucosyltransferase: 114176045, 114179836.
Cyanidin => Cyanidin 3-O-glucoside. Cyanidin + UDP-glucose <=> Cyanidin 3-O-glucoside + UDP (R06535, EC 2.4.1.115). Catalysed by anthocyanidin 3-O-glucosyltransferase: 114176045, 114179836.
Delphinidin => Delphinidin 3-O-glucoside. Delphinidin + UDP-glucose <=> Delphinidin 3-O-glucoside + UDP (R06536, EC 2.4.1.115). Catalysed by anthocyanidin 3-O-glucosyltransferase: 114176045, 114179836.
